A KEGG organism pathway
Organism: Natrialba magadii (Prokaryotes > Archaea > Methanobacteriota > Natrialba)
Derived from the reference map by orthology, which does not show that the pathway is active here.

Reaction sequence 1:
1. UDP => dUDP. dUDP + Thioredoxin disulfide + H2O <=> Thioredoxin + UDP (R02018, EC 1.17.4.1). Catalysed by ribonucleoside-diphosphate reductase alpha chain: nrdJ (Nmag_0059), nrdA (Nmag_2657); ribonucleoside-diphosphate reductase beta chain: nrdB2 (Nmag_0835), nrdB1 (Nmag_2656), nrdB3 (Nmag_3412).
2. dUDP <=> dUTP. ATP + dUDP <=> ADP + dUTP (R02331, EC 2.7.4.6). Catalysed by nucleoside-diphosphate kinase: ndk (Nmag_0454).
3. dUTP => dUMP. dUTP + H2O <=> dUMP + Diphosphate (R02100, EC 3.6.1.23). Catalysed by dUTP diphosphatase: dut (Nmag_1337).
4. dUMP => dTMP. dUMP + 5,10-Methylenetetrahydrofolate <=> Dihydrofolate + dTMP (R02101, EC 2.1.1.45). Catalysed by thymidylate synthase: hts (Nmag_2987).
5. dTMP => dTDP. ATP + dTMP <=> ADP + dTDP (R02094, EC 2.7.4.9). Catalysed by dTMP kinase: tmk (Nmag_2627).
6. dTDP <=> dTTP. ATP + dTDP <=> ADP + dTTP (R02093, EC 2.7.4.6). Catalysed by nucleoside-diphosphate kinase: ndk.

Reaction sequence 2:
1. UMP <=> UDP. ATP + UMP <=> ADP + UDP (R00158, EC 2.7.4.22). Catalysed by uridylate kinase: pyrH (Nmag_1510).
2. UDP <=> UTP. ATP + UDP <=> ADP + UTP (R00156, EC 2.7.4.6). Catalysed by nucleoside-diphosphate kinase: ndk.
3. UTP => CTP. ATP + UTP + Ammonia <=> ADP + Orthophosphate + CTP (R00571, EC 6.3.4.2). Catalysed by CTP synthase: pyrG (Nmag_2717). Alternatively: ATP + UTP + L-Glutamine + H2O <=> ADP + Orthophosphate + CTP + L-Glutamate (R00573, EC 6.3.4.2). Catalysed by CTP synthase: pyrG.
4. CTP <=> CDP. ATP + CDP <=> ADP + CTP (R00570, EC 2.7.4.6). Catalysed by nucleoside-diphosphate kinase: ndk.

Reaction sequence 3:
1. ADP => dADP. dADP + Thioredoxin disulfide + H2O <=> Thioredoxin + ADP (R02017, EC 1.17.4.1). Catalysed by ribonucleoside-diphosphate reductase alpha chain: nrdJ, nrdA; ribonucleoside-diphosphate reductase beta chain: nrdB2, nrdB1, nrdB3.
2. dADP => dATP. ATP + dADP <=> ADP + dATP (R01137, EC 2.7.4.6). Catalysed by nucleoside-diphosphate kinase: ndk.
3. New starting compound: GDP => dGDP. dGDP + Thioredoxin disulfide + H2O <=> GDP + Thioredoxin (R02019, EC 1.17.4.1). Catalysed by ribonucleoside-diphosphate reductase alpha chain: nrdJ, nrdA; ribonucleoside-diphosphate reductase beta chain: nrdB2, nrdB1, nrdB3.
4. dGDP => dGTP. ATP + dGDP <=> ADP + dGTP (R01857, EC 2.7.4.6). Catalysed by nucleoside-diphosphate kinase: ndk.
5. New starting compound: CDP => dCDP. dCDP + Thioredoxin disulfide + H2O <=> Thioredoxin + CDP (R02024, EC 1.17.4.1). Catalysed by ribonucleoside-diphosphate reductase alpha chain: nrdJ, nrdA; ribonucleoside-diphosphate reductase beta chain: nrdB2, nrdB1, nrdB3.
6. dCDP <=> dCTP. ATP + dCDP <=> ADP + dCTP (R02326, EC 2.7.4.6). Catalysed by nucleoside-diphosphate kinase: ndk.
7. New starting compound: UDP => dUDP. Reaction R02018 (nrdJ, nrdA, nrdB2, nrdB1, nrdB3), as in step 1 of reaction sequence 1.
8. dUDP <=> dUTP. Reaction R02331 (ndk), as in step 2 of reaction sequence 1.

Reaction sequence 4 (genes listed for only part of it):
1. L-Glutamine => Carbamoyl phosphate. 2 ATP + L-Glutamine + HCO3- + H2O <=> 2 ADP + Orthophosphate + L-Glutamate + Carbamoyl phosphate (R00575, EC 6.3.5.5). Catalysed by carbamoyl-phosphate synthase large subunit: carB (Nmag_2563); carbamoyl-phosphate synthase small subunit: carA (Nmag_2730).
2. Carbamoyl phosphate => N-Carbamoyl-L-aspartate. Carbamoyl phosphate + L-Aspartate <=> Orthophosphate + N-Carbamoyl-L-aspartate (R01397, EC 2.1.3.2). Catalysed by aspartate carbamoyltransferase catalytic subunit: pyrB (Nmag_3465); aspartate carbamoyltransferase regulatory subunit: pyrI (Nmag_3466).
3. N-Carbamoyl-L-aspartate <=> (S)-Dihydroorotate. Reaction R01993. No gene is listed for this step.
4. (S)-Dihydroorotate <=> Orotate. (S)-Dihydroorotate + Quinone <=> Orotate + Hydroquinone (R01868, EC 1.3.5.2). Catalysed by dihydroorotate dehydrogenase: pyrD (Nmag_3458).
5. Orotate + 5-Phospho-alpha-D-ribose 1-diphosphate <=> Orotidine 5'-phosphate. Orotidine 5'-phosphate + Diphosphate <=> Orotate + 5-Phospho-alpha-D-ribose 1-diphosphate (R01870, EC 2.4.2.10). Catalysed by orotate phosphoribosyltransferase: pyrE1 (Nmag_0953), pyrE2 (Nmag_4002).
6. Orotidine 5'-phosphate => UMP. Orotidine 5'-phosphate <=> UMP + CO2 (R00965, EC 4.1.1.23). Catalysed by orotidine-5'-phosphate decarboxylase: pyrF (Nmag_0197).

Reaction sequence 5 (genes listed for only part of it):
1. Uracil <=> 5,6-Dihydrouracil. Reaction R00978 or R00977. No gene is listed for this step.
2. 5,6-Dihydrouracil <=> 3-Ureidopropionate. 5,6-Dihydrouracil + H2O <=> 3-Ureidopropionate (R02269, EC 3.5.2.2). Catalysed by dihydropyrimidinase: pucH (Nmag_3987).
3. 3-Ureidopropionate => beta-Alanine. 3-Ureidopropionate + H2O <=> beta-Alanine + CO2 + Ammonia (R00905, EC 3.5.1.6). Catalysed by beta-ureidopropionase / N-carbamoyl-L-amino-acid hydrolase: Nmag_3949, Nmag_3979, Nmag_4001.
4. New starting compound: Thymine <=> (R)-5,6-Dihydrothymine. Reaction R01415 or R11026. No gene is listed for this step.
5. (R)-5,6-Dihydrothymine <=> (R)-3-Ureidoisobutyrate. (R)-5,6-Dihydrothymine + H2O <=> (R)-3-Ureidoisobutyrate (R03055, EC 3.5.2.2). Catalysed by dihydropyrimidinase: pucH.
6. (R)-3-Ureidoisobutyrate => (R)-3-Amino-2-methylpropanoate. (R)-3-Ureidoisobutyrate + H2O <=> (R)-3-Amino-2-methylpropanoate + CO2 + Ammonia (R04666, EC 3.5.1.6). Catalysed by beta-ureidopropionase / N-carbamoyl-L-amino-acid hydrolase: Nmag_3949, Nmag_3979, Nmag_4001.

Further reactions:
* Uracil => UMP. UMP + Diphosphate <=> Uracil + 5-Phospho-alpha-D-ribose 1-diphosphate (R00966, EC 2.4.2.9). Catalysed by uracil phosphoribosyltransferase: upp (Nmag_1720).
* UMP => Uridine. UMP + H2O <=> Uridine + Orthophosphate (R00963, EC 3.1.3.5). Catalysed by 5'/3'-nucleotidase: surE (Nmag_2394); 5'-nucleotidase / UDP-sugar diphosphatase: Nmag_2272.
* Uridine => UMP. ATP + Uridine <=> ADP + UMP (R00964, EC 2.7.1.48). Catalysed by uridine kinase: udk (Nmag_1422).
* UMP => Uracil. UMP + Orthophosphate <=> Uracil + D-Ribose 1,5-bisphosphate (R10838, EC 2.4.2.57). Catalysed by AMP phosphorylase: deoA (Nmag_4015).
* Uridine => UMP. UTP + Uridine <=> UDP + UMP (R00967). Catalysed by uridine kinase: udk.
* Uridine => UMP. GTP + Uridine <=> GDP + UMP (R00968, EC 2.7.1.48). Catalysed by uridine kinase: udk.
* Uridine => UMP. ITP + Uridine <=> IDP + UMP (R00970). Catalysed by uridine kinase: udk.
* Uridine <=> Uracil. Uridine + Orthophosphate <=> Uracil + alpha-D-Ribose 1-phosphate (R01876, EC 2.4.2.3). Catalysed by uridine phosphorylase: udp1 (Nmag_0507).
* Uridine => UMP. dGTP + Uridine <=> dGDP + UMP (R01880). Catalysed by uridine kinase: udk.
* Uridine => UMP. dTTP + Uridine <=> dTDP + UMP (R02097). Catalysed by uridine kinase: udk.
* Uridine => UMP. dCTP + Uridine <=> dCDP + UMP (R02327). Catalysed by uridine kinase: udk.
* Uridine => UMP. dUTP + Uridine <=> dUDP + UMP (R02332). Catalysed by uridine kinase: udk.
* dUMP => dUDP. ATP + dUMP <=> ADP + dUDP (R02098, EC 2.7.4.9). Catalysed by dTMP kinase: tmk.
* dUMP => Deoxyuridine. dUMP + H2O <=> Deoxyuridine + Orthophosphate (R02102, EC 3.1.3.5). Catalysed by 5'/3'-nucleotidase: surE; 5'-nucleotidase / UDP-sugar diphosphatase: Nmag_2272.
* Deoxyuridine <=> Uracil. Deoxyuridine + Orthophosphate <=> Uracil + 2-Deoxy-D-ribose 1-phosphate (R02484, EC 2.4.2.3). Catalysed by uridine phosphorylase: udp1.
* dTMP => Thymidine. dTMP + H2O <=> Thymidine + Orthophosphate (R01569, EC 3.1.3.5). Catalysed by 5'/3'-nucleotidase: surE; 5'-nucleotidase / UDP-sugar diphosphatase: Nmag_2272.
* Cytosine => Uracil. Cytosine + H2O <=> Uracil + Ammonia (R00974, EC 3.5.4.1). Catalysed by cytosine/creatinine deaminase: Nmag_0098.
* Cytidine => CMP. ATP + Cytidine <=> ADP + CMP (R00513, EC 2.7.1.48). Catalysed by uridine kinase: udk.
* CMP => Cytidine. CMP + H2O <=> Cytidine + Orthophosphate (R00511, EC 3.1.3.5). Catalysed by 5'/3'-nucleotidase: surE; 5'-nucleotidase / UDP-sugar diphosphatase: Nmag_2272.
* Cytidine => CMP. UTP + Cytidine <=> UDP + CMP (R00516). Catalysed by uridine kinase: udk.
* CMP <=> CDP. ATP + CMP <=> ADP + CDP (R00512, EC 2.7.4.25). Catalysed by CMP/dCMP kinase: cmk (Nmag_0270).
* CMP => Cytosine. CMP + Orthophosphate <=> Cytosine + D-Ribose 1,5-bisphosphate (R10837, EC 2.4.2.57). Catalysed by AMP phosphorylase: deoA.
* dCMP => Deoxycytidine. dCMP + H2O <=> Deoxycytidine + Orthophosphate (R01664, EC 3.1.3.5). Catalysed by 5'/3'-nucleotidase: surE; 5'-nucleotidase / UDP-sugar diphosphatase: Nmag_2272.
* dCMP <=> dCDP. ATP + dCMP <=> ADP + dCDP (R01665, EC 2.7.4.25). Catalysed by CMP/dCMP kinase: cmk.
* 2'-Deoxy-5-hydroxymethylcytidine-5'-diphosphate => 2'-Deoxy-5-hydroxymethylcytidine-5'-triphosphate. 2'-Deoxy-5-hydroxymethylcytidine-5'-diphosphate + ATP <=> 2'-Deoxy-5-hydroxymethylcytidine-5'-triphosphate + ADP (R00139, EC 2.7.4.6). Catalysed by nucleoside-diphosphate kinase: ndk.
* Deoxycytidine => Deoxyuridine. Deoxycytidine + H2O <=> Deoxyuridine + Ammonia (R02485, EC 3.5.4.5). Catalysed by cytidine deaminase: cdd (Nmag_0511).
* dCTP => dUTP. dCTP + H2O <=> dUTP + Ammonia (R02325, EC 3.5.4.13). Catalysed by dCTP deaminase: dcd (Nmag_2412).
* Cytidine => CMP. GTP + Cytidine <=> GDP + CMP (R00517, EC 2.7.1.48). Catalysed by uridine kinase: udk.
* Cytidine => CMP. dATP + Cytidine <=> dADP + CMP (R01548). Catalysed by uridine kinase: udk.
* Cytidine => Uridine. Cytidine + H2O <=> Uridine + Ammonia (R01878, EC 3.5.4.5). Catalysed by cytidine deaminase: cdd.
* Cytidine => CMP. dGTP + Cytidine <=> dGDP + CMP (R02091). Catalysed by uridine kinase: udk.
* Cytidine => CMP. dCTP + Cytidine <=> dCDP + CMP (R02371). Catalysed by uridine kinase: udk.
* Cytidine => CMP. dUTP + Cytidine <=> dUDP + CMP (R02372). Catalysed by uridine kinase: udk.
* 5-Methylcytosine => Thymine. 5-Methylcytosine + H2O <=> Thymine + Ammonia (R01411, EC 3.5.4.1). Catalysed by cytosine/creatinine deaminase: Nmag_0098.
* 3'-UMP => Uridine. 3'-UMP + H2O <=> Uridine + Orthophosphate (R01877, EC 3.1.3.6). Catalysed by 5'/3'-nucleotidase: surE.
* 3'-CMP => Cytidine. 3'-CMP + H2O <=> Cytidine + Orthophosphate (R02370, EC 3.1.3.6). Catalysed by 5'/3'-nucleotidase: surE.

The pathway described above: Pyrimidine metabolism - Natrialba magadii
KEGG pathway nmg00240
Class: Metabolism > Nucleotide metabolism

Modules complete in this genome:
* Pyrimidine ribonucleotide biosynthesis, UMP => UDP/UTP,CDP/CTP (M00052)
* Deoxyribonucleotide biosynthesis, ADP/GDP/CDP/UDP => dATP/dGTP/dCTP/dUTP (M00053)
* Pyrimidine deoxyribonucleotide biosynthesis, UDP => dTTP (M00938)
* Pentose bisphosphate pathway (nucleoside degradation), archaea, nucleoside/NMP => 3-PGA/glycerone phosphate (M00968)
